Glycolysis in Mycobacterium attenuatum

Class: Carbohydrate degradation. Proteins placed by automatic annotation (unreviewed entries).

Sub-pathway: D-glyceraldehyde 3-phosphate and glycerone phosphate from D-glucose
Step 2 of 4: glucose-6-phosphate isomerase (EC 5.3.1.9). Genes: pgi (LAUMK136_04446, A0A498Q7G7)
  alpha-D-glucose 6-phosphate = beta-D-fructose 6-phosphate [RHEA:11816]
Step 3 of 4: 6-phosphofructokinase (EC 2.7.1.11). Genes: pfkA2 (LAUMK136_03423, A0A498Q4I2)
  beta-D-fructose 6-phosphate + ATP = beta-D-fructose 1,6-bisphosphate + ADP + H(+) [RHEA:16109]
Step 3 of 4: 6-phosphofructokinase (EC 2.7.1.11); tagatose-6-phosphate kinase (EC 2.7.1.144). Genes: pfkA (LAUMK136_01644, A0A498PVC6)
  beta-D-fructose 6-phosphate + ATP = beta-D-fructose 1,6-bisphosphate + ADP + H(+) [RHEA:16109]
  D-tagatofuranose 6-phosphate + ATP = D-tagatofuranose 1,6-bisphosphate + ADP + H(+) [RHEA:12420]
Step 4 of 4: fructose-bisphosphate aldolase (EC 4.1.2.13). Genes: fba (LAUMK136_00508, A0A498PM49)
  beta-D-fructose 1,6-bisphosphate = D-glyceraldehyde 3-phosphate + dihydroxyacetone phosphate [RHEA:14729]

Sub-pathway: D-glyceraldehyde 3-phosphate from glycerone phosphate
Step 1 of 1: triose-phosphate isomerase (EC 5.3.1.1). Genes: tpiA (LAUMK136_02308, A0A498Q0V2)
  D-glyceraldehyde 3-phosphate = dihydroxyacetone phosphate [RHEA:18585]

Sub-pathway: pyruvate from D-glyceraldehyde 3-phosphate
Step 2 of 5: phosphoglycerate kinase (EC 2.7.2.3). Genes: pgk (LAUMK136_02307, A0A498PYS9)
  (2R)-3-phosphoglycerate + ATP = (2R)-3-phospho-glyceroyl phosphate + ADP [RHEA:14801]
Step 3 of 5: phosphoglycerate mutase (2,3-diphosphoglycerate-dependent) (EC 5.4.2.11); phosphoglycerate mutase (2,3-diphosphoglycerate-independent) (EC 5.4.2.12). Genes: gpmA (LAUMK136_00647, A0A498PT57)
  (2R)-2-phosphoglycerate = (2R)-3-phosphoglycerate [RHEA:15901]
Step 4 of 5: phosphopyruvate hydratase (EC 4.2.1.11). Genes: eno (LAUMK136_04319, A0A498Q9C9)
  (2R)-2-phosphoglycerate = phosphoenolpyruvate + H2O [RHEA:10164]
Step 5 of 5: pyruvate kinase (EC 2.7.1.40). Genes: pyk (LAUMK136_02496, A0A498Q1L0)
  pyruvate + ATP = phosphoenolpyruvate + ADP + H(+) [RHEA:18157]
